MapMan bin: Multi-process regulation > circadian clock system > morning element regulation > repression factor (CHE)
Species: Zea mays
Database: MapMan bin assignment (MapMan store resource 537)
Identifier: 27.1.5.3
Parent bin: Multi-process regulation > circadian clock system > morning element regulation

Genes assigned to this bin (4):
LOC100278144, LOC100284201, LOC103627461, LOC103641861
